Clusters of the STRING functional association network
Organism: Pan troglodytes

Catenin complex, and Desmosome: PKP1, CTNNA3, PKP2, CDH8, CDH3, CDH1, CDH13, CDH15, JUP, DSC2, DSG2, CDH20, CDH7, CDH22, CDH26, TMEM43, CDH12, CDH10, CTNNA1, DSP, ENSPTRP00000031829, CDH6, DSC3, DSG3, ARVCF, ERBIN, PKP4, CTNND2, TANGO2, SEZ6L, CTNNA2, CDH24, ZBTB33, CDH9, CDH17, PKP3, CTNND1, DCHS1, CDH11, ENSPTRP00000092784, CDH2
Catenin complex, and Bundle of His cell-Purkinje myocyte adhesion involved in cell communication: PKP1, CTNNA3, PKP2, CDH8, CDH3, CDH1, CDH13, CDH15, JUP, DSC2, DSG2, CDH20, CDH7, CDH22, CDH26, TMEM43, CDH12, CDH10, CTNNA1, DSP, ENSPTRP00000031829, CDH6, DSC3, DSG3, CTNND2, CTNNA2, CDH24, CDH9, CDH17, PKP3, CTNND1, DCHS1, CDH11, ENSPTRP00000092784, CDH2
Catenin complex: CTNNA3, CDH8, CDH3, CDH1, CDH13, CDH15, CDH20, CDH7, CDH12, CDH10, CTNNA1, CDH6, CTNND2, CTNNA2, CDH24, CDH9, CDH17, CTNND1, DCHS1, CDH11, CDH2
Catenin complex: CTNNA3, CDH8, CDH3, CDH1, CDH13, CDH15, CDH7, CDH12, CDH10, CTNNA1, CDH6, CTNNA2, CDH9, CTNND1, CDH11, CDH2
Alpha-catenin, and Cadherin prodomain like: CDH1, CTNNA1, CTNNA2, CTNND1, CDH2
Cadherin: CDH8, CDH13, CDH15, CDH7, CDH12, CDH10, CDH6, CDH9
Bundle of His cell-Purkinje myocyte adhesion involved in cell communication, and Desmosomal cadherin: PKP1, PKP2, JUP, DSC2, DSG2, TMEM43, DSP, DSC3, DSG3, PKP3
Bundle of His cell-Purkinje myocyte adhesion involved in cell communication: PKP2, JUP, DSC2, DSG2, DSP
Mixed, incl. Ctr copper transporter, and Regulation of metanephric ureteric bud development: C4H4orf33, PCDH10, CDH18, SLC31A2, BASP1
Mixed, incl. Cadherin, C-terminal catenin-binding domain, and The BRICHOS domain is about 100 amino acids long. It is found in a variety of proteins implicated in dementia, respiratory distress and cancer. Its exact function is unknown: PCDH12, PCDHGA1, BRICD5, PCDH20, ENSPTRP00000093445
Mixed, incl. bis(5-adenosyl)-triphosphatase activity, and Laminin G domain: TMEM51, LIX1L, LMX1A, SLC2A13, SLITRK5, FHIT, CLSTN2, RAB28, FAT2, CPNE5, ENPP4, FRMPD1, SLC18A1, FAT4, FJX1, NCALD, FAT1, FAT3, SPATS2L, SUB1
Mixed, incl. SPATS2-like, and Myo-inositol:proton symporter activity: TMEM51, SLC2A13, SLITRK5, RAB28, FAT2, CPNE5, FRMPD1, NCALD, SPATS2L, SUB1
Mixed, incl. Promoter clearance from RNA polymerase II promoter, and FERM and PDZ domain-containing protein 1/3/4, FERM domain C-lobe: TMEM51, CPNE5, FRMPD1, NCALD, SUB1
Mixed, incl. Limb expression 1, and Calsyntenin: LIX1L, CLSTN2, SLC18A1, FAT4, FJX1, FAT1, FAT3
Mixed, incl. Cadherin, cytoplasmic C-terminal domain, and Neuropeptides B and W: ZMYM5, OR4K2, OR4K1, NPW, RPRM, BHLHE23, BHLHA9, PCDHB1, PCDHB6, PCDHB16, PCDHB15, TAL2, ZFHX4, NPBWR1, PCDHB10, PCDHB17, ZNF131, NPBWR2, PCDHB3, MYT1, ENSPTRP00000069536, PCDHB11, ASCL5, NPB, LOC107974885, PCDHB7, CK820_G0047197, ENSPTRP00000093664
Cadherin, cytoplasmic C-terminal domain, and Cadherin-like: OR4K2, OR4K1, PCDHB1, PCDHB6, PCDHB16, PCDHB15, ZFHX4, PCDHB10, PCDHB17, ZNF131, PCDHB3, MYT1, PCDHB11, PCDHB7, CK820_G0047197, ENSPTRP00000093664
Cadherin, cytoplasmic C-terminal domain, and Myelin transcription factor 1: OR4K1, PCDHB6, PCDHB16, PCDHB15, ZFHX4, PCDHB10, ZNF131, PCDHB3, MYT1, PCDHB7, CK820_G0047197
Myelin transcription factor 1, and Cadherin, cytoplasmic C-terminal domain: PCDHB6, ZFHX4, ZNF131, PCDHB3, MYT1
Neuropeptides B and W, and Neuropeptide B/W receptor family: NPW, RPRM, TAL2, NPBWR1, NPBWR2, NPB
Mixed, incl. Nephrin family interactions, and Microvillus assembly: MMP23, NPHS2, DDN, MYO1E, STARD7, MAGI1, PTPN13, CARMIL1, MAGI2, IGSF5, KIRREL1, SYNPO, INF2, CELSR1, NPHS1, MARCHF6, TSPAN9, SAMD12, PLEKHA2, ENSPTRP00000070592, RAPGEF6, PTPRO, RAPGEF2, MAGIX, ST8SIA3, LOC469457, KIRREL3, CD2AP, SRD5A2
Mixed, incl. Nephrin family interactions, and Spine apparatus: MMP23, NPHS2, MYO1E, CARMIL1, KIRREL1, SYNPO, INF2, CELSR1, NPHS1, TSPAN9, PTPRO, ST8SIA3, LOC469457, KIRREL3, CD2AP, SRD5A2
Mixed, incl. Spine apparatus, and Actin filament uncapping: CARMIL1, SYNPO, CELSR1, TSPAN9, ST8SIA3, SRD5A2
Slit diaphragm, and Inter-male aggressive behavior: NPHS2, KIRREL1, NPHS1, KIRREL3, CD2AP
Mixed, incl. tRNA methylation, and Pseudouridine synthase activity: PUSL1, TRIT1, TYW3, TRMT13, CFHR4, TARBP1, TRMT112, PUS3, PRORP, TRMT5, RPUSD2, RPUSD1, THUMPD1, ADAD2, METTL2A, TRMU, NSUN3, TRMT10C, NSUN7, TRMT10A, THG1L, ERGIC1, NSUN5, BUD23, PUS7, HSD17B10, DUS2, TRDMT1, NSUN2, TRMT1, TYW1B, PUS7L, ENSPTRP00000060220, METTL6, METTL8, ERGIC2, TRMT44, ENSPTRP00000072157, GTPBP3, CK820_G0049974, ERGIC3, NSUN5-2, PUS7-2, TRMT10B, RPUSD3, METTL5, ENSPTRP00000081404, MTO1, RTF2, ENSPTRP00000085065, ENSPTRP00000085542, N6AMT1, ZNF37A, CDK5RAP1, HENMT1, GTPBP8
Mixed, incl. beta-1 adrenergic receptor binding, and Aveugle-like, SAM domain: DDN, STARD7, MAGI1, MAGI2, IGSF5, MARCHF6, SAMD12, RAPGEF6, RAPGEF2, MAGIX
beta-1 adrenergic receptor binding, and Guanylate kinase, conserved site: MAGI1, MAGI2, IGSF5, RAPGEF6, RAPGEF2
Mixed, incl. tRNA methylation, and Pseudouridine synthase activity: PUSL1, TRIT1, TYW3, TARBP1, TRMT112, PUS3, PRORP, TRMT5, RPUSD2, RPUSD1, ADAD2, METTL2A, TRMU, NSUN3, TRMT10C, NSUN7, TRMT10A, THG1L, ERGIC1, NSUN5, BUD23, PUS7, HSD17B10, TRDMT1, NSUN2, TYW1B, PUS7L, ENSPTRP00000060220, METTL6, METTL8, ERGIC2, GTPBP3, CK820_G0049974, ERGIC3, NSUN5-2, PUS7-2, TRMT10B, RPUSD3, METTL5, ENSPTRP00000081404, MTO1, ENSPTRP00000085065, ENSPTRP00000085542, N6AMT1, ZNF37A, CDK5RAP1, HENMT1, GTPBP8
tRNA methylation, and SAM-dependent methyltransferase RsmB/NOP2-type: TYW3, TRMT112, PRORP, TRMT5, ADAD2, METTL2A, NSUN3, TRMT10C, NSUN7, TRMT10A, THG1L, NSUN5, BUD23, HSD17B10, TRDMT1, NSUN2, TYW1B, ENSPTRP00000060220, METTL6, METTL8, CK820_G0049974, NSUN5-2, TRMT10B, METTL5, ENSPTRP00000081404, ENSPTRP00000085542, N6AMT1, HENMT1
tRNA methylation, and SAM-dependent methyltransferase RsmB/NOP2-type: TRMT112, PRORP, ADAD2, METTL2A, NSUN3, TRMT10C, NSUN7, TRMT10A, NSUN5, BUD23, HSD17B10, TRDMT1, NSUN2, ENSPTRP00000060220, METTL6, METTL8, NSUN5-2, TRMT10B, METTL5, ENSPTRP00000081404, ENSPTRP00000085542, N6AMT1, HENMT1
Intermediate filament protein: CK820_G0039600, KRT85, KRT84, KRT82, KRT5, KRT71, KRT72, KRT73, KRT77, KRT18, HOXC13, HOXC12, LOC454470, FOXN1, KRT24, KRT25, KRT26, KRT27, KRT28, KRT10, KRT37, KRT38, KRT32, KRT40, KRT35, KRT15, KRT9, KRT14, KRT17, AFP, ENSPTRP00000036205, KRT19, KRT1, KRT39, KRT81, C17H17orf97, KRT2, LOC451917, KRT74, LOC107972662, LOC738608, KRT31, LOC457411, ENSPTRP00000067308, KRT80, ENSPTRP00000078015, GPR50, ENSPTRP00000083068, ENSPTRP00000087057, ENSPTRP00000088411, KRT8, ENSPTRP00000089841, KRT7
Intermediate filament: CK820_G0039600, KRT85, KRT84, KRT82, KRT71, KRT72, KRT73, HOXC13, HOXC12, FOXN1, KRT24, KRT25, KRT26, KRT27, KRT28, KRT37, KRT38, KRT32, KRT40, KRT35, KRT39, KRT81, LOC451917, KRT31, KRT80
Keratin, type I, and Keratin, type II: CK820_G0039600, KRT85, KRT82, KRT71, KRT24, KRT25, KRT26, KRT27, KRT28, KRT37, KRT38, KRT32, KRT40, KRT35, KRT39, KRT81, KRT80
Mixed, incl. tRNA (cytosine) methyltransferase activity, and Mitochondrial tRNA 5-end processing: PRORP, ADAD2, METTL2A, NSUN3, TRMT10C, NSUN7, TRMT10A, NSUN5, HSD17B10, TRDMT1, NSUN2, METTL6, METTL8, NSUN5-2, TRMT10B, ENSPTRP00000081404, HENMT1
Keratin, type I, and Keratin, type II: KRT85, KRT82, KRT71, KRT25, KRT26, KRT27, KRT32, KRT40, KRT35, KRT80
Keratin, type I, and Keratin type II head: KRT85, KRT71, KRT25, KRT27, KRT35
Mixed, incl. SAM-dependent methyltransferase RsmB/NOP2-type, and tRNA N1-guanine methylation: ADAD2, NSUN3, NSUN7, TRMT10A, NSUN5, TRDMT1, NSUN2, METTL6, METTL8, NSUN5-2, TRMT10B, HENMT1
Nail development, and Keratin: KRT84, HOXC13, HOXC12, FOXN1, KRT31
tRNA N1-guanine methylation, and tRNA N(3)-methylcytidine methyltransferase METTL2/6/8-like: TRMT10A, METTL6, METTL8, NSUN5-2, TRMT10B
Intermediate filament protein: KRT5, KRT77, KRT18, LOC454470, KRT10, KRT15, KRT9, KRT14, KRT17, AFP, ENSPTRP00000036205, KRT19, KRT1, C17H17orf97, KRT2, LOC107972662, LOC738608, LOC457411, ENSPTRP00000067308, ENSPTRP00000078015, ENSPTRP00000083068, ENSPTRP00000087057, ENSPTRP00000088411, KRT8, ENSPTRP00000089841, KRT7
Golgi to plasma membrane CFTR protein transport, and Keratin type II head: KRT18, AFP, KRT19, C17H17orf97, LOC107972662, LOC457411, ENSPTRP00000067308, ENSPTRP00000088411, KRT8, ENSPTRP00000089841, KRT7
